Organism: Advenella kashmirensis WT001, genome GCF_000219915.2 (Betaproteobacteria); 8 of 20 orthologous groups of one pathway present.

- PurF, Glutamine phosphoribosylpyrophosphate amidotransferase (COG0034; EC 2.4.2.14): TKWG_RS09365 (WP_014750601.1, 505 aa)
- PurU, Formyltetrahydrofolate hydrolase (COG0788; EC 3.5.1.10): TKWG_RS06480 (WP_014750084.1, 283 aa)
- PurK, Phosphoribosylaminoimidazole carboxylase (NCAIR synthetase) (COG0026; EC 6.3.4.18): TKWG_RS05930 (WP_014749973.1, 395 aa)
- PurE, Phosphoribosylcarboxyaminoimidazole (NCAIR) mutase (COG0041; EC 5.4.99.18): TKWG_RS05925 (WP_041709912.1, 157 aa)
- PurB, Adenylosuccinate lyase (COG0015; EC 4.3.2.2): TKWG_RS00405 (WP_014748906.1, 452 aa), TKWG_RS08390 (WP_014750429.1, 458 aa)
- PurH, Phosphoribosylaminoimidazolecarboxamide formyltransferase (AICAR transformylase) (COG0138; EC 2.1.2.3): TKWG_RS14835 (WP_014751622.1, 529 aa)
- GuaA1, GMP synthase, glutamine amidotransferase domain (COG0518; EC 6.3.5.2): TKWG_RS10005 (WP_014750723.1, 530 aa)
- GuaA2, GMP synthase, PP-ATPase domain/subunit (COG0519; EC 6.3.5.2): TKWG_RS10005 (WP_014750723.1, 530 aa)
Not found in this genome: PurD (COG0151), PurN (COG0299), PurT (COG0027), PurL1 (COG0046), PurL2 (COG0047), PurS (COG1828), PurM (COG0150), PurC (COG0152), PurP (COG1759), PurO (COG3363), PurA (COG0104), GuaB (COG0516)

Pathway or system: Purine biosynthesis.
